Lipid metabolism > glycerolipid biosynthesis > triacylglycerol > acyl-CoA:diacylglycerol acyltransferase activities > cytosolic acyl-CoA:diacylglycerol acyltransferase (DGAT3)
Setaria viridis, MapMan bin assignment (PLAZA 5.0)

Identifier: 5.2.3.1.3
Parent bin: Lipid metabolism > glycerolipid biosynthesis > triacylglycerol > acyl-CoA:diacylglycerol acyltransferase activities

Genes assigned to this bin (1):
- LOC117847212 (uncharacterized LOC117847212)
